Enterobacter mori 08-091
========================

Carbohydrate-active enzymes of this genome, by CAZy family (locus or protein name [GenBank protein]).
Taxonomy ID: 539813
Lineage: cellular organisms; Bacteria; Pseudomonadati; Pseudomonadota; Gammaproteobacteria; Enterobacterales; Enterobacteriaceae; Enterobacter
Glycoside Hydrolases (GH) in 76 proteins; GlycosylTransferases (GT) in 39 proteins; Polysaccharide Lyases (PL) in 2 proteins; Carbohydrate Esterases (CE) in 6 proteins; Auxiliary Activitys (AA) in 1 proteins; Carbohydrate-Binding Modules (CBM) in 16 proteins

GH1
  JY395_17230 [QWC66071.1]
  JY395_16035 [QWC65856.1]
  JY395_14855 (AscB) [QWC65634.1]
  JY395_17785 [QWC66176.1]
  JY395_06690 [QWC68276.1]
  JY395_10185 [QWC68929.1]
  JY395_22905 [QWC69463.1]
  JY395_18145 (BglA) [QWC66243.1]
  JY395_00240 [QWC67090.1]
GH2
  JY395_04945 [QWC67957.1]
GH3
  JY395_14815 (BglX) [QWC65626.1]
  JY395_08530 (NagZ) [QWC68627.1]
  JY395_09210 [QWC68748.1]
GH4
  JY395_16265 [QWC65901.1]
  JY395_09010 [QWC68713.1]
  JY395_00100 [QWC67064.1]
GH5
  JY395_02695 [QWC67534.1]
GH5+CBM35
  JY395_22910 [QWC69464.1]
GH8
  JY395_21390 [QWC69312.1]
  JY395_21350 (BcsZ) [QWC69311.1]
GH13
  JY395_12250 [QWC65163.1]
  JY395_13900 (AmyA) [QWC65460.1]
  JY395_11265 (TreY) [QWC69131.1]
  JY395_17970 [QWC66212.1]
  JY395_02295 (TreC) [QWC67460.1]
  JY395_21525 [QWC66863.1]
GH18
  JY395_08850 [QWC68683.1]
GH18+CBM5+CBM5
  JY395_07250 [QWC68386.1]
GH19+CBM73
  JY395_07260 [QWC68388.1]
GH20
  JY395_02315 [QWC67463.1]
GH23
  JY395_16400 (MltF) [QWC65928.1]
  JY395_13165 (EmtA) [QWC65328.1]
  JY395_07255 (IagB) [QWC68387.1]
  JY395_18485 (MltC) [QWC69286.1]
  JY395_03185 (SltY) [QWC67626.1]
GH23+CBM50+CBM50
  JY395_04185 (MltD) [QWC67812.1]
GH24
  JY395_19150 [QWC66426.1]
  JY395_21285 (fragment) [QWC66823.1]
GH28
  JY395_11170 [QWC69112.1]
GH31
  JY395_06715 [QWC68281.1]
  JY395_00390 (YicI) [QWC67117.1]
GH32
  JY395_11335 [QWC64990.1]
  JY395_17845 [QWC66188.1]
GH33
  JY395_11025 [QWC69084.1]
GH36
  JY395_22095 [QWC66968.1]
GH37
  JY395_13145 [QWC65325.1]
  JY395_21270 [QWC66820.1]
GH42
  JY395_07965 [QWC68520.1]
GH43
  JY395_03690 [QWC67722.1]
GH43+CBM91
  JY395_02395 [QWC67477.1]
GH53
  JY395_07960 [QWC68519.1]
GH65
  JY395_12215 [QWC65156.1]
GH73
  JY395_08395 (FlgJ) [QWC68600.1]
GH77
  JY395_20785 (MalQ) [QWC66729.1]
GH88
  JY395_18795 [QWC66358.1]
GH102
  JY395_17655 (MltA) [QWC66153.1]
GH103
  JY395_17140 (MltB) [QWC66053.1]
GH105
  JY395_13590 [QWC69237.1]
GH127
  JY395_21595 [QWC66877.1]
GH154
  JY395_18805 [QWC66360.1]
GH186
  JY395_08240 (MdoG) [QWC68570.1]
  JY395_10850 [QWC69053.1]
GHnc
  JY395_12110 [QWC65135.1]
  JY395_17470 [QWC66118.1]
  JY395_00130 [QWC67070.1]
  JY395_21520 [QWC66862.1]
  JY395_22695 [QWC69427.1]
  JY395_08480 (YceG) [QWC68617.1]
GT2
  JY395_14525 (WcaA) [QWC65571.1]
  JY395_14385 [QWC65544.1]
  JY395_14505 (WcaE) [QWC65567.1]
  JY395_21085 [QWC66787.1]
  JY395_21160 (ArnC) [QWC69309.1]
  JY395_00500 [QWC67138.1]
  JY395_00510 [QWC67140.1]
  JY395_18605 (PgaC) [QWC66322.1]
  JY395_00540 [QWC67146.1]
  JY395_08245 (MdoH) [QWC68571.1]
  JY395_21360 (BcsA) [QWC66837.1]
GT4
  JY395_14480 (WcaI) [QWC65563.1]
  JY395_14450 (WcaL) [QWC65557.1]
  JY395_00580 [QWC67154.1]
  JY395_00520 [QWC67142.1]
  JY395_00515 [QWC67141.1]
GT5
  JY395_20825 (GlgA) [QWC69306.1]
GT9
  JY395_00555 (RfaF) [QWC67149.1]
  JY395_00525 (RfaQ) [QWC67143.1]
  JY395_00550 (RfaC) [QWC67148.1]
GT19
  JY395_04035 (LpxB) [QWC67788.1]
GT20
  JY395_13710 (OtsA) [QWC65430.1]
GT26
  JY395_00700 (RffM) [QWC67176.1]
GT28
  JY395_03590 (MurG) [QWC67703.1]
GT30
  JY395_00505 (WaaA) [QWC67139.1]
GT35
  JY395_20820 (GlgP) [QWC66736.1]
  JY395_20790 (MalP) [QWC66730.1]
GT51
  JY395_16250 (PbpC) [QWC65898.1]
  JY395_19835 (MtgA) [QWC66553.1]
  JY395_20695 (MrcA) [QWC66711.1]
  JY395_03880 (MrcB) [QWC67757.1]
GT56
  JY395_00690 [QWC67174.1]
GT83
  JY395_21145 (ArnT) [QWC66798.1]
GT84+GH189+GH94
  JY395_23135 [QWC69348.1]
GT119
  JY395_03585 (FtsW) [QWC67702.1]
  JY395_05895 (MrdB) [QWC68135.1]
GT120
  JY395_00695 (WzyE) [QWC67175.1]
GT121
  JY395_00535 [QWC67145.1]
GTnc
  JY395_14515 (WcaC) [QWC65569.1]
PL17
  JY395_22515 [QWC69394.1]
PL22
  JY395_17875 [QWC66194.1]
CE4
  JY395_07880 (PuuE) [QWC68505.1]
CE4+GH153
  JY395_18600 (PgaB) [QWC66321.1]
CE8
  JY395_06405 [QWC68219.1]
CE9
  JY395_06045 (NagA) [QWC68157.1]
CE11
  JY395_03620 (LpxC) [QWC67709.1]
CEnc
  JY395_09015 (ChbG) [QWC68714.1]
AA10+CBM73
  JY395_02320 (GbpA) [QWC67464.1]
CBM5
  JY395_19020 [QWC66401.1]
CBM34+GH13
  JY395_04635 (MalZ) [QWC67896.1]
CBM48+GH13
  JY395_11270 (TreZ) [QWC64978.1]
  JY395_20840 (GlgB) [QWC66739.1]
  JY395_20835 (GlgX) [QWC66738.1]
  JY395_11260 (GlgX) [QWC69130.1]
CBM50
  JY395_13500 (MepM) [QWC65391.1]
  JY395_17385 (NlpD) [QWC66102.1]
  JY395_18790 (LysM) [QWC66357.1]
  JY395_18075 [QWC66230.1]